Siroheme biosynthesis in Neorhizobium galegae bv. orientalis str. HAMBI 540

Class: Porphyrin-containing compound metabolism. Proteins placed by automatic annotation (unreviewed entries).

Sub-pathway: sirohydrochlorin from precorrin-2
Step 1 of 1: precorrin-2 dehydrogenase (EC 1.3.1.76). Genes: RG540_CH16230 (A0A068SRU9), RG540_CH34260 (A0A068SWY4)
  precorrin-2 + NAD(+) = sirohydrochlorin + NADH + 2 H(+) [RHEA:15613]

Not placed at a step:
Other members. Genes: RG540_CH39650 (A0A068SYB8)
